Pathway: Lysosome - Aphelocoma coerulescens (scrub jay)
KEGG pathway acoe04142
Organism: Aphelocoma coerulescens (scrub jay) (Eukaryotes > Animals > Birds > Passeriformes)
Projected from a reference pathway through KEGG orthologs, so not all of it need apply to this organism.
Only part of this genome's gene assignments is listed here.
Class: Cellular Processes > Transport and catabolism

Genes
* 138113667: 1-phosphatidylinositol-3-phosphate 5-kinase [K00921; EC 2.7.1.150]
* NAGPA (138118924): N-acetylglucosamine-1-phosphodiester alpha-N-acetylglucosaminidase [K01125; EC 3.1.4.45]
* GALNS (138117156): N-acetylgalactosamine-6-sulfatase [K01132; EC 3.1.6.4]
* ARSA (138120714): arylsulfatase A [K01134; EC 3.1.6.8]
* ARSB (138103516): arylsulfatase B [K01135; EC 3.1.6.12]
* IDS (138110492): iduronate 2-sulfatase [K01136; EC 3.1.6.13]
* GNS (138100648): N-acetylglucosamine-6-sulfatase [K01137; EC 3.1.6.14]
* 138114000: deoxyribonuclease II [K01158; EC 3.1.22.1]
* NEU1 (138100752): sialidase-1 [K01186; EC 3.2.1.18]
* GLA (138110547): alpha-galactosidase [K01189; EC 3.2.1.22]
* MANBA (138109590): beta-mannosidase [K01192; EC 3.2.1.25]
* GUSB (138120687): beta-glucuronidase [K01195; EC 3.2.1.31]
* GBA1 (138098487): lysosomal acid glucosylceramidase [K01201; EC 3.2.1.45]
* GALC (138111752): galactosylceramidase [K01202; EC 3.2.1.46]
* NAGA (138103930): alpha-N-acetylgalactosaminidase [K01204; EC 3.2.1.49]
* NAGLU (138099344): alpha-N-acetylglucosaminidase [K01205; EC 3.2.1.50]
* FUCA1 (138098158): alpha-L-fucosidase [K01206; EC 3.2.1.51]
* FUCA2 (138108214): alpha-L-fucosidase [K01206; EC 3.2.1.51]
* IDUA (138103914): L-iduronidase [K01217; EC 3.2.1.76]
* CTSC (138110570): cathepsin C [K01275; EC 3.4.14.1]
* TPP1 (138107901): tripeptidyl-peptidase I [K01279; EC 3.4.14.9]
* CTSB (138108752): cathepsin B [K01363; EC 3.4.22.1]
* 138099615: cathepsin L [K01365; EC 3.4.22.15]
* CTSL (138103070): cathepsin L [K01365; EC 3.4.22.15]
* CTSH (138116452): cathepsin H [K01366; EC 3.4.22.16]
* CTSS (138098693): cathepsin S [K01368; EC 3.4.22.27]
* LGMN (138111784): legumain [K01369; EC 3.4.22.34]
* CTSK (138098536): cathepsin K [K01371; EC 3.4.22.38]
* CTSD (138111360): cathepsin D [K01379; EC 3.4.23.5]
* CTSE (138098999): cathepsin E [K01382; EC 3.4.23.34]
* 138101059: cathepsin E [K01382; EC 3.4.23.34]
* AGA (138109768): N4-(beta-N-acetylglucosaminyl)-L-asparaginase [K01444; EC 3.5.1.26]
* SGSH (138119934): N-sulfoglucosamine sulfohydrolase [K01565; EC 3.10.1.1]
* ATP6V1H (138105101): V-type H+-transporting ATPase subunit H [K02144]
* 138101046: V-type H+-transporting ATPase subunit A [K02145; EC 7.1.2.2]
* ATP6V1A (138112333): V-type H+-transporting ATPase subunit A [K02145; EC 7.1.2.2]
* ATP6V0D2 (138105276): V-type H+-transporting ATPase subunit d [K02146]
* ATP6V0D1 (138117022): V-type H+-transporting ATPase subunit d [K02146]
* ATP6V1B1 (138110120): V-type H+-transporting ATPase subunit B [K02147]
* ATP6V1B2 (138121668): V-type H+-transporting ATPase subunit B [K02147]
* ATP6V1C1 (138105381): V-type H+-transporting ATPase subunit C [K02148]
* ATP6V1C2 (138108649): V-type H+-transporting ATPase subunit C [K02148]
* ATP6V1D (138111590): V-type H+-transporting ATPase subunit D [K02149]
* ATP6V1E1 (138104400): V-type H+-transporting ATPase subunit E [K02150]
* ATP6V1F (138120523): V-type H+-transporting ATPase subunit F [K02151]
* ATP6V1G3 (138114181): V-type H+-transporting ATPase subunit G [K02152]
* ATP6V1G1 (138119621): V-type H+-transporting ATPase subunit G [K02152]
* 138112528: V-type H+-transporting ATPase subunit e [K02153]
* ATP6V0E1 (138118025): V-type H+-transporting ATPase subunit e [K02153]
* ATP6V0A1 (138099343): V-type H+-transporting ATPase subunit a [K02154]
* ATP6V0A4 (138104175): V-type H+-transporting ATPase subunit a [K02154]
* TCIRG1 (138111242): V-type H+-transporting ATPase subunit a [K02154]
* ATP6V0A2 (138119064): V-type H+-transporting ATPase subunit a [K02154]
* ATP6V0C (138118516): V-type H+-transporting ATPase 16kDa proteolipid subunit [K02155]
* ATP6V0B (138114082): V-type H+-transporting ATPase 21kDa proteolipid subunit [K03661]
* 138099243: V-type H+-transporting ATPase S1 subunit [K03662]
* LAMTOR3 (138109541): ragulator complex protein LAMTOR3 [K04370]
* CLTA (138103186): clathrin light chain A [K04644]
* CLTB (138118313): clathrin light chain B [K04645]
* CLTCL1 (138119056): clathrin heavy chain [K04646]
* CLTC (138120724): clathrin heavy chain [K04646]
* MCOLN1 (138100123): mucolipin 1 [K04992]
* MCOLN2 (138113986): mucolipin 2 [K04993]
* CLCN7 (138118773): chloride channel 7 [K05016]
* TLR3 (138109796): toll-like receptor 3 [K05401]
* 138117997: toll-like receptor 7 [K05404]
* TLR7 (138118003): toll-like receptor 7 [K05404]
* ABCA2 (138119757): ATP-binding cassette, subfamily A (ABC1), member 2 [K05642]
* ABCA5 (138119945): ATP-binding cassette, subfamily A (ABC1), member 5 [K05648]
* PLA2G15 (138116776): lysophospholipase III [K06129; EC 3.1.1.5]
* 138100963: CD63 antigen [K06497]
* CD63 (138100972): CD63 antigen [K06497]
* LAMP1 (138105012): lysosomal-associated membrane protein 1/2 [K06528]
* LAMP2 (138110432): lysosomal-associated membrane protein 1/2 [K06528]
* CD164 (138108398): CD164 antigen [K06546]
* LAMP3 (138114544): lysosomal-associated membrane protein 3 [K06562]
* IGF2R (138108282): insulin-like growth factor 2 receptor [K06564]
* MTOR (138121288): serine/threonine-protein kinase mTOR [K07203; EC 2.7.11.1]
* RPTOR (138119995): regulatory associated protein of mTOR [K07204]
* RAB7A (138117292): Ras-related protein Rab-7A [K07897; EC 3.6.5.2]
* ARL8A (138098948): ADP-ribosylation factor-like protein 8 [K07955]
* 138099147: ADP-ribosylation factor-like protein 8 [K07955]
* ARL8B (138117487): ADP-ribosylation factor-like protein 8 [K07955]
* SLC2A6 (138119561): MFS transporter, SP family, solute carrier family 2 (facilitated glucose transporter), member 6 [K08144]
* GNPTAB (138104162): UDP-N-acetylglucosamine-lysosomal-enzyme [K08239; EC 2.7.8.17]
* MLST8 (138118882): target of rapamycin complex subunit LST8 [K08266]
* BLOC1S4 (138104927): biogenesis of lysosome-related organelles complex 1 subunit 4 [K08366]
* STX17 (138104920): syntaxin 17 [K08491]
* SNAP29 (138119176): synaptosomal-associated protein 29 [K08509]
* VAMP8 (138121659): vesicle-associated membrane protein 8 [K08512]
* VAMP7 (138110619): vesicle-associated membrane protein 7 [K08515]
* CTSZ (138121212): cathepsin X [K08568; EC 3.4.18.1]
* 138100359: transcription factor E3 [K09105]
* MITF (138117297): microphthalmia-associated transcription factor [K09455]
* GNPTG (138118971): N-acetylglucosamine-1-phosphate transferase, gamma subunit [K10087]
* M6PR (138111463): cation-dependent mannose-6-phosphate receptor [K10089]
* HGSNAT (138109638): heparan-alpha-glucosaminide N-acetyltransferase [K10532; EC 2.3.1.78]
* TELO2 (138118849): telomere length regulation protein [K11137]
* AP2A2 (138111374): AP-2 complex subunit alpha [K11824]
* AP2B1 (138120417): AP-2 complex subunit beta-1 [K11825]
* AP2M1 (138114495): AP-2 complex subunit mu-1 [K11826]
* AP2S1 (138100606): AP-2 complex subunit sigma-1 [K11827]
* SLC17A5 (138108524): MFS transporter, ACS family, solute carrier family 17 (sodium-dependent inorganic phosphate cotransporter), member 5 [K12301]
* ENTPD4 (138121640): ectonucleoside triphosphate diphosphohydrolase 4 [K12305; EC 3.6.1.6]
* MFSD8 (138109377): MFS transporter, DHA1 family, ceroid-lipofuscinosis neuronal protein 7 [K12307]
* GLB1 (138106608): beta-galactosidase [K12309; EC 3.2.1.23]
* CTBS (138113999): di-N-acetylchitobiase [K12310; EC 3.2.1.-]
* MAN2B1 (138100166): lysosomal alpha-mannosidase [K12311; EC 3.2.1.24]
* 138118887: lysosomal alpha-glucosidase [K12316; EC 3.2.1.20]
* GAA (138119933): lysosomal alpha-glucosidase [K12316; EC 3.2.1.20]
* SLC11A1 (138113083): natural resistance-associated macrophage protein 1 [K12347]
* ASAH1 (138109811): acid ceramidase [K12348; EC 3.5.1.23]
* SMPD1 (138117320): sphingomyelin phosphodiesterase [K12350; EC 3.1.4.12]
* CLN6 (138116326): ceroid-lipofuscinosis neuronal protein 6 [K12359]
* CLN8 (138108597): ceroid-lipofuscinosis neuronal protein 8 [K12360]
* HEXB (138103450): hexosaminidase [K12373; EC 3.2.1.52]
* HEXA (138116379): hexosaminidase [K12373; EC 3.2.1.52]
* GM2A (138118028): ganglioside GM2 activator [K12383]
* SCARB2 (138109275): lysosome membrane protein 2 [K12384]
* CTNS (138120556): cystinosin [K12386]
* LAPTM5 (138098146): lysosomal-associated transmembrane protein [K12387]
* LAPTM4B (138105353): lysosomal-associated transmembrane protein [K12387]
* LAPTM4A (138108679): lysosomal-associated transmembrane protein [K12387]
* CLN3 (138100997): battenin [K12389]
* CLN5 (138107465): ceroid-lipofuscinosis neuronal protein 5 [K12390]
* AP1G1 (138117241): AP-1 complex subunit gamma-1 [K12391]
* AP1B1 (138119019): AP-1 complex subunit beta-1 [K12392]
* AP1M1 (138099843): AP-1 complex subunit mu [K12393]
* AP1M2 (138100158): AP-1 complex subunit mu [K12393]
* AP1S2 (138104179): AP-1 complex subunit sigma 1/2 [K12394]
* AP1S3 (138114807): AP-1 complex subunit sigma-3 [K12395]
* AP3D1 (138099539): AP-3 complex subunit delta [K12396]
* AP3B1 (138103053): AP-3 complex subunit beta [K12397]
* AP3B2 (138116311): AP-3 complex subunit beta [K12397]
* AP3S1 (138103020): AP-3 complex subunit sigma [K12399]
* AP3S2 (138116525): AP-3 complex subunit sigma [K12399]
* AP4E1 (138116359): AP-4 complex subunit epsilon-1 [K12400]
* AP4B1 (138098767): AP-4 complex subunit beta-1 [K12401]
* AP4M1 (138101153): AP-4 complex subunit mu-1 [K12402]
* AP4S1 (138111636): AP-4 complex subunit sigma-1 [K12403]
* GGA1 (138104078): ADP-ribosylation factor-binding protein GGA [K12404]
* GGA2 (138118996): ADP-ribosylation factor-binding protein GGA [K12404]
* GGA3 (138119989): ADP-ribosylation factor-binding protein GGA [K12404]
* CTSA (138121115): cathepsin A (carboxypeptidase C) [K13289; EC 3.4.16.5]
* NPC2 (138111690): Niemann-Pick C2 protein [K13443]
* TPCN2 (138111154): two pore calcium channel protein 2 [K14077]
* SLC36A4 (138110506): solute carrier family 36 (proton-coupled amino acid transporter) [K14209]
* 138117953: solute carrier family 36 (proton-coupled amino acid transporter) [K14209]
* ACP5 (138100162): tartrate-resistant acid phosphatase type 5 [K14379; EC 3.1.3.2]
* ACP2 (138111451): lysosomal acid phosphatase [K14410; EC 3.1.3.2]
* SLC15A4 (138119346): solute carrier family 15 (peptide/histidine transporter), member 3/4 [K14638]
* SLC38A9 (138103188): solute carrier family 38 (sodium-coupled neutral amino acid transporter), member 9 [K14995]
* SLC29A1 (138107955): solute carrier family 29 (equilibrative nucleoside transporter), member 1/2/3 [K15014]
* SLC29A3 (138112221): solute carrier family 29 (equilibrative nucleoside transporter), member 1/2/3 [K15014]
* 138110609: Ras-related GTP-binding protein A/B [K16185]
* RRAGD (138108465): Ras-related GTP-binding protein C/D [K16186]
* RRAGC (138122046): Ras-related GTP-binding protein C/D [K16186]
* BLOC1S2 (138112428): biogenesis of lysosome-related organelles complex 1 subunit 2 [K16750]
* TPCN1 (138119441): two pore calcium channel protein 1 [K16896]
* VPS26B (138098316): vacuolar protein sorting-associated protein 26A/B [K18466]
* VPS26A (138112234): vacuolar protein sorting-associated protein 26A/B [K18466]
* VPS29 (138119032): vacuolar protein sorting-associated protein 29 [K18467]
* VPS35 (138116962): vacuolar protein sorting-associated protein 35 [K18468]
* AP5Z1 (138118628): AP-5 complex subunit zeta-1 [K19025]
* SPG11 (138116616): spatacsin [K19026]
* ZFYVE26 (138111584): zinc finger FYVE domain-containing protein 26 [K19027]
* LITAF (138118673): lipopolysaccharide-induced tumor necrosis factor-alpha factor [K19363]
* VPS13A (138103898): vacuolar protein sorting-associated protein 13A/C [K19525]
* VPS13C (138116495): vacuolar protein sorting-associated protein 13A/C [K19525]
* SNAPIN (138098564): SNARE-associated protein Snapin [K20002]
* OSBPL1A (138105048): oxysterol-binding protein-related protein 1/2 [K20174]
* OSBPL2 (138120900): oxysterol-binding protein-related protein 1/2 [K20174]
* VPS11 (138098393): vacuolar protein sorting-associated protein 11 [K20179]
* VPS16 (138110113): vacuolar protein sorting-associated protein 16 [K20180]
* VPS18 (138111481): vacuolar protein sorting-associated protein 18 [K20181]
* VPS33A (138119042): vacuolar protein sorting-associated protein 33A [K20182]
* VPS39 (138111509): Vam6/Vps39-like protein vacuolar protein sorting-associated protein 39 [K20183]
* VPS41 (138106713): vacuolar protein sorting-associated protein 41 [K20184]
* 138100955: biogenesis of lysosome-related organelles complex 1 subunit 1 [K20185]
* BLOC1S1 (138100956): biogenesis of lysosome-related organelles complex 1 subunit 1 [K20185]
* BLOC1S6 (138116674): biogenesis of lysosome-related organelles complex 1 subunit 6 [K20188]
* DTNBP1 (138106807): dysbindin [K20189]
* LAMTOR1 (138114267): ragulator complex protein LAMTOR1 [K20397]
* LAMTOR2 (138098624): ragulator complex protein LAMTOR2 [K20398]
* LAMTOR4 (138101154): ragulator complex protein LAMTOR4 [K20399]
* DEPTOR (138105427): DEP domain-containing mTOR-interacting protein [K20402]
* 138120833: DEP domain-containing mTOR-interacting protein [K20402]
* TTI1 (138120940): TELO2-interacting protein 1 [K20403]
* OSBP (138111097): oxysterol-binding protein 1 [K20456]
* OSBPL7 (138099379): oxysterol-binding protein-related protein 3/6/7 [K20463]
* OSBPL3 (138106483): oxysterol-binding protein-related protein 3/6/7 [K20463]
* OSBPL6 (138112923): oxysterol-binding protein-related protein 3/6/7 [K20463]
* OSBPL5 (138111336): oxysterol-binding protein-related protein 5 [K20464]
* KXD1 (138099557): KxDL motif-containing protein 1 [K20818]
* BORCS5 (138104314): BLOC-1 related complex subunit 5 [K20819]
* BORCS6 (138107061): BLOC-1 related complex subunit 6 [K20820]
* BORCS7 (138112592): BLOC-1 related complex subunit 7 [K20821]
* BORCS8 (138099591): BLOC-1 related complex subunit 8 [K20822]
* 138100081: natural resistance-associated macrophage protein 2 [K21398]
* FIG4 (138108394): phosphatidylinositol 3,5-bisphosphate 5-phosphatase [K22913; EC 3.1.3.-]
* PLEKHM1 (138099199): pleckstrin homology domain-containing family M member 1 [K23282]
* OSTM1 (138108410): osteopetrosis-associated transmembrane protein 1 (chloride channel 7 beta subunit) [K23863]
* DMXL1 (138103779): rabconnectin-3a [K24155]
* DMXL2 (138116347): rabconnectin-3a [K24155]
* ROGDI (138118721): protein rogdi [K24628]
* WDR7 (138103145): rabconnectin-3b [K24738]
* TMEM175 (138103498): TMEM175 potassium channel family protein [K24915]
* NCOA7 (138108327): nuclear receptor coactivator 7 [K25442]
* GPR155 (138112960): lysosomal cholesterol signaling protein [K28455]
